One subsystem of Gut microbiome atlas model msp_1370, a genome-scale metabolic model of unclassified RF39 Mollicutes (metagenomic species pangenome msp_1370): 3 reactions.
The model file names no subsystems; reactions are grouped by the subsystem or pathway that their identifiers have in BiGG, VMH, KEGG or MetaCyc, so a group may be only a fragment of its pathway.

reaction | equation | compartment | EC | gene rule | PMID
5'-deoxy-5-fluorocytidine aminohydrolase | NH3 + Doxifluridine => H2O + H+ + 5'-Deoxy-5-fluorocytidine | cytosol | 3.5.4.5 | - | -
ATP:5-fluorouridine 5'-phosphotransferase | ATP + 5-Fluorouridine <=> ADP + 5-Fluorouridine monophosphate | cytosol | 2.7.1.48 | - | -
ATP:5-fluorodeoxyuridine 5'-phosphotransferase | ATP + Floxuridine => ADP + 5-Fluorodeoxyuridine monophosphate | cytosol | 2.7.1.21 | - | -

Subsystem: Drug metabolism - other enzymes